Organism: Rathayibacter caricis DSM 15933. Proteins placed by automatic annotation (unreviewed entries).

Sub-pathway: dimethylallyl diphosphate from (2E)-4-hydroxy-3-methylbutenyl diphosphate
Step 1 of 1: 4-hydroxy-3-methylbut-2-enyl diphosphate reductase (EC 1.17.7.4). Genes: ispH (C1I63_11545, A0A2T4UV62)
  dimethylallyl diphosphate + 2 oxidized [2Fe-2S]-[ferredoxin] + H2O = (2E)-4-hydroxy-3-methylbut-2-enyl diphosphate + 2 reduced [2Fe-2S]-[ferredoxin] + 2 H(+) [RHEA:24825]
  isopentenyl diphosphate + 2 oxidized [2Fe-2S]-[ferredoxin] + H2O = (2E)-4-hydroxy-3-methylbut-2-enyl diphosphate + 2 reduced [2Fe-2S]-[ferredoxin] + 2 H(+) [RHEA:24488]

Sub-pathway: dimethylallyl diphosphate from isopentenyl diphosphate
Step 1 of 1: isopentenyl-diphosphate Delta-isomerase (EC 5.3.3.2). Genes: idi (C1I63_08115, A0A2T4UTG6)
  isopentenyl diphosphate = dimethylallyl diphosphate [RHEA:23284]

Pathway: dimethylallyl diphosphate biosynthesis (isoprenoid biosynthesis) in Rathayibacter caricis DSM 15933.
